Organism: Glycine max
Source: MapMan bin assignment (PLAZA 5.0)

Genes assigned to this bin (13):
Glyma.20G174200, LOC100780094, LOC100782007, LOC100784153, LOC100785359, LOC100785899, LOC100786411, LOC100787939, LOC100793185, LOC100798776, LOC100803894, LOC100820483, SUT1

MapMan bin: Solute transport > carrier-mediated transport > MFS superfamily > sugar transporter (SUT/SUC)
Identifier: 24.2.2.4
Parent bin: Solute transport > carrier-mediated transport > MFS superfamily
